Alternate Carbon Metabolism in Thermaerobacter subterraneus DSM 13965
Subsystem of EMBL GEMs Thermaerobacter subterraneus DSM 13965, a genome-scale metabolic model of Thermaerobacter subterraneus DSM 13965. It holds 67 reactions and 51 genes.
The model file names no subsystems; reactions are grouped by the subsystem or pathway that their identifiers have in BiGG, VMH, KEGG or MetaCyc, so a group may be only a fragment of its pathway.

- H+ + NADH + 2-Dehydro-D-gluconate → D-Gluconate + NAD+ in the cytosol. 2-dehydro-D-gluconate reductase (NADH), encoded by WP_006904624.1.
- H+ + NADPH + 2-Dehydro-D-gluconate → D-Gluconate + NADP+ in the cytosol. 2-dehydro-D-gluconate reductase (NADPH) (EC 1.1.1.215), encoded by WP_006904624.1.
- N-acetylmuramate 6-phosphate + H2O → N-Acetyl-D-glucosamine 6-phosphate + D-Lactate in the cytosol. N-acetylmuramate 6-phosphate hydrolase (EC 4.2.1.126), encoded by WP_006904248.1.
- N-Acetyl-D-glucosamine 6-phosphate + H2O → Acetate + D-Glucosamine 6-phosphate in the cytosol. N-acetylglucosamine-6-phosphate deacetylase (EC 3.5.1.25), encoded by WP_006904246.1.
- D-Glucosamine 6-phosphate + H2O → D-Fructose 6-phosphate + Ammonium in the cytosol. Glucosamine-6-phosphate deaminase (EC 3.5.99.6), encoded by WP_006904245.1.
- D-Fructose 6-phosphate + H2O → D-Fructose + Phosphate in the cytosol. D-fructose 6-phosphate phosphatase, encoded by WP_006904244.1.
- ATP + D-Fructose → ADP + D-Fructose 6-phosphate + H+ in the cytosol. Hexokinase (D-fructose:ATP) (EC 2.7.1.4), encoded by WP_083855343.1.
- N-Acetyl-D-mannosamine 6-phosphate ⇌ N-Acetyl-D-glucosamine 6-phosphate in the cytosol. N-acetylmannosamine 6-phosphate epimerase (EC 5.1.3.9), no gene assigned.
- Adenosine + H2O → Adenine + D-Ribose in the cytosol. Adenosine hydrolase (EC 3.2.2.8), encoded by WP_006904608.1.
- ATP + D-Ribose → ADP + H+ + Alpha-D-Ribose 5-phosphate in the cytosol. Ribokinase (EC 2.7.1.15), encoded by WP_006904609.1 or WP_083855343.1 or WP_083855415.1.
- Alpha-D-Ribose 1-phosphate ⇌ Alpha-D-Ribose 5-phosphate in the cytosol. Phosphopentomutase (EC 5.4.2, 5.4.2.2, 5.4.2.7), encoded by WP_006904655.1.
- H2O + Alpha-D-Ribose 5-phosphate → Phosphate + D-Ribose in the cytosol. Ribose 5-phosphate phosphatase, encoded by WP_006904244.1.
- D-Glyceraldehyde + H+ + NADH ⇌ Glycerol + NAD+ in the cytosol. Alcohol dehydrogenase (glycerol) (EC 1.1.1.72), no gene assigned.
- ATP + Glycerol → ADP + Glycerol 3-phosphate + H+ in the cytosol. Glycerol kinase (EC 2.7.1.30), encoded by WP_006903498.1.
- Glycerol 3-phosphate + H2O → Glycerol + Phosphate in the cytosol. Glycerol-3-phosphatase (EC 3.1.3.21), encoded by WP_006904244.1.
- Butanal + H2O + NAD+ → Butyrate (n-C4:0) + 2 H+ + NADH in the cytosol. Aldehyde dehydrogenase (butanal, NAD), encoded by WP_006903591.1.
- Butanal + H2O + Ferredoxin (oxidized form 4:2) ⇌ Butyrate (n-C4:0) + 3 H+ + Ferredoxin (reduced form 4:2) in the cytosol. Butyraldehyde:ferredoxin oxidoreductase, no gene assigned.
- (S)-3-Methyl-2-oxopentanoate + CoA + Ferredoxin (oxidized form 4:2) ⇌ CO2 + H+ + 2-Methylbutanoyl-CoA + Ferredoxin (reduced form 4:2) in the cytosol. 3-methyl-2-oxopentanoate dehydrogenase (ferredoxin), no gene assigned.
- Allantoate + 2 H+ + 2 H2O → CO2 + 2 Ammonium + (-)-Ureidoglycolate in the cytosol. Allantoate amidohydrolase (EC 3.5.3.9), encoded by WP_051009239.1.
- N-Acetyl-D-mannosamine + ATP → N-Acetyl-D-mannosamine 6-phosphate + ADP + H+ in the cytosol. N-acetyl-D-mannosamine kinase (EC 2.7.1.60), no gene assigned.
- D Arabinose ⇌ D-Ribulose in the cytosol. L-fucose isomerase (EC 5.3.1.3), encoded by WP_006904877.1.
- H2O + Cyclic diguanosine monophosphate → H+ + 5-Phosphoguanylyl(3->5)guanosine in the cytosol. 3,5-cyclic-nucleotide phosphodiesterase, encoded by WP_006903048.1 or WP_006903050.1 or WP_006904651.1 or WP_040826363.1 or WP_040826451.1.
- Cytidine + H2O → Cytosine + D-Ribose in the cytosol. Cytidine hydrolase (EC 3.2.2.8), encoded by WP_006904608.1.
- Dihydroxyacetone + Phosphoenolpyruvate → Dihydroxyacetone phosphate + Pyruvate in the cytosol. Dihydroxyacetone phosphotransferase (EC 2.7.1.121), encoded by WP_006903112.1 and WP_006903113.1 and WP_006903495.1 and WP_006903496.1 and WP_006903497.1.
- D-Tagatose 1,6-biphosphate ⇌ Dihydroxyacetone phosphate + Glyceraldehyde 3-phosphate in the cytosol. Tagatose-bisphosphate aldolase (EC 4.1.2.40), no gene assigned.
- Methylisocitrate ⇌ Pyruvate + Succinate in the cytosol. Methylisocitrate lyase (EC 4.1.3.30), encoded by WP_006903201.1.
- ATP + Deoxyribose → 2-Deoxy-D-ribose 5-phosphate + ADP + H+ in the cytosol. Deoxyribokinase (EC 2.7.1.15), encoded by WP_083855415.1.
- 2-Deoxy-D-ribose 5-phosphate → Acetaldehyde + Glyceraldehyde 3-phosphate in the cytosol. Deoxyribose-phosphate aldolase (EC 4.1.2.4), encoded by WP_006904607.1 or WP_006904715.1.
- Acetaldehyde + H2O + NAD+ → Acetate + 2 H+ + NADH in the cytosol. Aldehyde dehydrogenase (acetaldehyde, NAD) (EC 1.2.1.5), encoded by WP_006903591.1 or WP_006904861.1.
- Formyl-CoA + Oxalate ⇌ Formate + Oxalyl-CoA in the cytosol. Formyl-CoA Transferase (EC 2.8.3.16), encoded by WP_006903544.1.
- ATP + D-Fructose 1-phosphate → ADP + D-Fructose 1,6-bisphosphate + H+ in the cytosol. Fructose-1-phosphate kinase (EC 2.7.1.56), encoded by WP_006903180.1 or WP_083855349.1.
- Galactitol 1-phosphate + NAD+ ⇌ H+ + NADH + D-Tagatose 6-phosphate in the cytosol. Galactitol-1-phosphate dehydrogenase (EC 1.1.1.251, 1.1.1.), no gene assigned.
- ATP + D-Tagatose 6-phosphate → ADP + H+ + D-Tagatose 1,6-biphosphate in the cytosol. Phosphofructokinase (EC 2.7.1.56), encoded by WP_006903180.1 or WP_006904461.1.
- Hydroxypyruvate ⇌ 2-Hydroxy-3-oxopropanoate in the cytosol. Hydroxypyruvate isomerase (EC 5.3.1.22), no gene assigned.
- 2-Hydroxy-3-oxopropanoate + H+ + NADH ⇌ (R)-Glycerate + NAD+ in the cytosol. Tartronate semialdehyde reductase (EC 1.1.1.60), encoded by WP_083855326.1.
- H+ + Hydroxypyruvate + NADH → (R)-Glycerate + NAD+ in the cytosol. Hydroxypyruvate reductase (NADH) (EC 1.1.1.81), encoded by WP_006904324.1 or WP_006904624.1.
- H+ + Hydroxypyruvate + NADPH → (R)-Glycerate + NADP+ in the cytosol. Hydroxypyruvate reductase (NADPH) (EC 1.1.1.81), encoded by WP_006904624.1.
- Myo-Inositol + NADP+ ⇌ H+ + NADPH + 2-Inosose in the cytosol. Ketoinositol reductase, no gene assigned.
- H2O + Lactose → D-Galactose + D-Glucose in the cytosol. B-galactosidase (EC 3.2.1.23), encoded by WP_006903565.1.
- ATP + D-Galactose ⇌ ADP + Alpha-D-Galactose 1-phosphate + H+ in the cytosol. Galactokinase (EC 2.7.1.6), encoded by WP_051009265.1.
- H2O + Lactose → D-Galactose + D-Glucose in the periplasm. B-galactosidase (EC 3.2.1.23), encoded by WP_006904251.1.
- H2O + L-Lactaldehyde + NAD+ → 2 H+ + L-Lactate + NADH in the cytosol. Lactaldehyde dehydrogenase (EC 1.2.1.22), encoded by WP_006903591.1.
- H+ + L-Lactaldehyde + NADH ⇌ (S)-Propane-1,2-diol + NAD+ in the cytosol. Lacaldehyde reductase (S-propane-1,2-diol forming) (EC 1.1.1.77), no gene assigned.
- H+ + (S)-Methylmalonyl-CoA → CO2 + Propanoyl-CoA in the cytosol. Methylmalonyl-CoA decarboxylase (EC 4.1.1.9), no gene assigned.
- H2O + Oxaloacetate + Propanoyl-CoA → 2-Methylcitrate + CoA + H+ in the cytosol. 2-methylcitrate synthase (EC 2.3.3.5), encoded by WP_006903199.1.
- 2-Methylcitrate → Cis-2-Methylaconitate + H2O in the cytosol. 2-methylcitrate dehydratase (EC 4.2.1.79), encoded by WP_006903200.1.
- Cis-2-Methylaconitate + H2O ⇌ Methylisocitrate in the cytosol. 2-methylisocitrate dehydratase (EC 4.2.1.99), encoded by WP_006903443.1.
- Trehalose ⇌ Maltose in the cytosol. Maltose trehalose isomerase (EC 5.4.99.16), encoded by WP_083855315.1.
- ATP + CoA + Phenylacetic acid → AMP + Phenylacetyl-CoA + Diphosphate in the cytosol. Phenylacetate-CoA ligase (EC 6.2.1.30), encoded by WP_006903659.1.
- H+ + NADPH + O2 + Phenylacetyl-CoA → H2O + NADP+ + Ring 1,2-epoxyphenylacetyl-CoA in the cytosol. Ring 1,2-phenylacetyl-CoA epoxidase (NADPH), no gene assigned.
- Ring 1,2-epoxyphenylacetyl-CoA ⇌ 2-oxepin-2(3H)-ylideneacetyl-CoA in the cytosol. Ring 1,2-epoxyphenylacetyl-CoA isomerase (oxepin-CoA forming), encoded by WP_006903011.1.
- 2-oxepin-2(3H)-ylideneacetyl-CoA + 2 H2O + NADP+ → 3-oxo-5,6-dehydrosuberyl-CoA + 2 H+ + NADPH in the cytosol. Oxepin-CoA hydrolase/ 3-oxo-5,6-dehydrosuberyl-CoA semialdehyde dehydrogenase (NADP+), no gene assigned.
- 3-oxo-5,6-dehydrosuberyl-CoA + CoA → 2,3-dehydroadipyl-CoA + Acetyl-CoA in the cytosol. 3-oxo-5,6-dehydrosuberyl-CoA thiolase (EC 2.3.1.223), encoded by WP_006903011.1 and WP_006903013.1.
- 2,3-dehydroadipyl-CoA + H2O ⇌ (3S)-3-Hydroxyadipyl-CoA in the cytosol. 2,3-dehydroadipyl-CoA hydratase (EC 4.2.1.17), no gene assigned.
- (3S)-3-Hydroxyadipyl-CoA + NAD+ ⇌ H+ + NADH + 3-Oxoadipyl-CoA in the cytosol. 3-hydroxyadipyl-CoA dehydrogenase (NAD+) (EC 1.1.1.35), encoded by WP_006903012.1.
- 2-Phosphoglycolate + H2O → Glycolate + Phosphate in the cytosol. Phosphoglycolate phosphatase (EC 3.1.3.18), encoded by WP_006904084.1.
- Glycolate + Ubiquinone-8 → Glyoxylate + Ubiquinol-8 in the cytosol. Glycolate oxidase, encoded by WP_006903358.1.
- Glycolate + Menaquinone 8 → Glyoxylate + Menaquinol 8 in the cytosol. Glycolate oxidase, encoded by WP_006903358.1.
- 2-Demethylmenaquinone 8 + Glycolate → 2-Demethylmenaquinol 8 + Glyoxylate in the cytosol. Glycolate oxidase, encoded by WP_006903358.1.
- D-Glucose 1-phosphate ⇌ D-Glucose 6-phosphate in the cytosol. Phosphoglucomutase (EC 5.4.2.5), encoded by WP_006902894.1 or WP_006904614.1 or WP_006904655.1.
- D-Glucose 6-phosphate + UDPglucose → H+ + Alpha,alpha'-Trehalose 6-phosphate + UDP in the cytosol. Alpha,alpha-trehalose-phosphate synthase (UDP-forming) (EC 2.4.1.15), encoded by WP_006904295.1.
- D-Mannose 1-phosphate ⇌ D-Mannose 6-phosphate in the cytosol. Phosphomannomutase (EC 5.4.2.8), encoded by WP_006904614.1 or WP_006904655.1.
- H2O + D-Mannose 6-phosphate → D-Mannose + Phosphate in the cytosol. Mannose 6-phosphate phosphatase, encoded by WP_006904244.1.
- ATP + D-Mannose → ADP + H+ + D-Mannose 6-phosphate in the cytosol. Hexokinase (D-mannose:ATP) (EC 2.7.1.7), no gene assigned.
- H2O + Trehalose → 2 D-Glucose in the cytosol. Alpha,alpha-trehalase (EC 3.2.1.28), no gene assigned.
- UDPglucose ⇌ UDPgalactose in the cytosol. UDPglucose 4-epimerase (EC 5.1.3.2), encoded by WP_083855374.1.
- H2O + Uridine → D-Ribose + Uracil in the cytosol. Uridine hydrolase (EC 3.2.2.3), encoded by WP_006904608.1.